# Monobactam biosynthesis - Stenotrophomonas forensis
KEGG pathway sfoe00261
Organism: Stenotrophomonas forensis (Prokaryotes > Bacteria > other Gammaproteobacteria > Stenotrophomonas)
Genes are placed on KEGG's reference pathway by orthology. The organism may not use every step.
Only part of this genome's gene assignments is listed here.
Class: Metabolism > Biosynthesis of other secondary metabolites

[Reactions]
  L-Aspartate => 4-Phospho-L-aspartate. ATP + L-Aspartate <=> ADP + 4-Phospho-L-aspartate (R00480, EC 2.7.2.4). Catalysed by bifunctional aspartokinase / homoserine dehydrogenase 1: thrA (K5L94_10375).
  (2S,4S)-4-Hydroxy-2,3,4,5-tetrahydrodipicolinate => 2,3,4,5-Tetrahydrodipicolinate. 2,3,4,5-Tetrahydrodipicolinate + NAD+ + H2O <=> (2S,4S)-4-Hydroxy-2,3,4,5-tetrahydrodipicolinate + NADH + H+ (R04198, EC 1.17.1.8). Catalysed by 4-hydroxy-tetrahydrodipicolinate reductase: dapB (K5L94_10675).
  (2S,4S)-4-Hydroxy-2,3,4,5-tetrahydrodipicolinate => 2,3,4,5-Tetrahydrodipicolinate. 2,3,4,5-Tetrahydrodipicolinate + NADP+ + H2O <=> (2S,4S)-4-Hydroxy-2,3,4,5-tetrahydrodipicolinate + NADPH + H+ (R04199, EC 1.17.1.8). Catalysed by 4-hydroxy-tetrahydrodipicolinate reductase: dapB.

[Other genes on the map]
  K5L94_15965: aspartate-semialdehyde dehydrogenase [K00133; EC 1.2.1.11]
